Pathway: Glutathione metabolism - Devosia oryziradicis
KEGG pathway doy00480
Organism: Devosia oryziradicis (Prokaryotes > Bacteria > Alphaproteobacteria > Devosia)
Derived from the reference map by orthology, which does not show that the pathway is active here.
Class: Metabolism > Metabolism of other amino acids

Glutathione biosynthesis, glutamate => glutathione (module M00118, complete in this genome):
(1) L-Glutamate => gamma-L-Glutamyl-L-cysteine. ATP + L-Glutamate + L-Cysteine <=> ADP + Orthophosphate + gamma-L-Glutamyl-L-cysteine (R00894, EC 6.3.2.2). Catalysed by glutamate---cysteine ligase: JI749_16130.
(2) gamma-L-Glutamyl-L-cysteine => Glutathione. ATP + gamma-L-Glutamyl-L-cysteine + Glycine <=> ADP + Orthophosphate + Glutathione (R00497, EC 6.3.2.3). Catalysed by glutathione synthase: gshB (JI749_02615).

Further reactions:
  5-Oxoproline => L-Glutamate. ATP + 5-Oxoproline + 2 H2O <=> ADP + Orthophosphate + L-Glutamate (R00251, EC 3.5.2.9). Catalysed by 5-oxoprolinase (ATP-hydrolysing) subunit A: JI749_12500.
  NADPH + Glutathione disulfide => NADP+ + Glutathione. 2 Glutathione + NADP+ <=> Glutathione disulfide + NADPH + H+ (R00115, EC 1.8.1.7). Catalysed by glutathione reductase (NADPH): gor (JI749_14580).
  Glutathione => Glutathione disulfide. Hydrogen peroxide + 2 Glutathione <=> Glutathione disulfide + 2 H2O (R00274, EC 1.11.1.9). Catalysed by glutathione peroxidase: JI749_01285.
  Cys-Gly => Glycine + L-Cysteine. Cys-Gly + H2O <=> L-Cysteine + Glycine (R00899, EC 3.4.11.1, 3.4.11.2). Catalysed by leucyl aminopeptidase: JI749_00025, JI749_14080; aminopeptidase N: pepN (JI749_14895).
  RX + Glutathione => R-S-Glutathione. RX + Glutathione <=> Halide + R-S-Glutathione (R03522, EC 2.5.1.18). Catalysed by glutathione S-transferase: JI749_02165, JI749_04060, JI749_05200, JI749_06400, JI749_06725, JI749_07310, JI749_07780, JI749_07825, JI749_11020.
  R-S-Cysteinylglycine => S-Substituted L-cysteine + Glycine. R-S-Cysteinylglycine + H2O <=> S-Substituted L-cysteine + Glycine (R04951, EC 3.4.11.1, 3.4.11.2). Catalysed by leucyl aminopeptidase: JI749_00025, JI749_14080; aminopeptidase N: pepN.
  Glutathione <=> Cys-Gly + 5-Oxoproline (R11861, EC 4.3.2.7). Catalysed by glutathione-specific gamma-glutamylcyclotransferase: JI749_04260, JI749_04360.
  Glutathione => Glutathione disulfide. 2 Glutathione + ROOH <=> Glutathione disulfide + H2O + ROH (R12578, EC 1.11.1.27). Catalysed by glutaredoxin/glutathione-dependent peroxiredoxin: JI749_15995.
  NADP+ => NADPH. Isocitrate + NADP+ <=> 2-Oxoglutarate + CO2 + NADPH + H+ (R00267, EC 1.1.1.42). Catalysed by isocitrate dehydrogenase: JI749_09915.
  NADP+ => NADPH. 6-Phospho-D-gluconate + NADP+ <=> D-Ribulose 5-phosphate + CO2 + NADPH + H+ (R01528, EC 1.1.1.44). Catalysed by 6-phosphogluconate dehydrogenase: gndA (JI749_10320).
  NADP+ => NADPH. beta-D-Glucose 6-phosphate + NADP+ <=> D-Glucono-1,5-lactone 6-phosphate + NADPH + H+ (R02736, EC 1.1.1.363, 1.1.1.49). Catalysed by glucose-6-phosphate 1-dehydrogenase: zwf (JI749_16170).
  L-Ornithine => Putrescine. L-Ornithine <=> Putrescine + CO2 (R00670, EC 4.1.1.17). Catalysed by ornithine decarboxylase: JI749_10895.

Modules complete in this genome:
  Glutathione biosynthesis, glutamate => glutathione (M00118)
